# Biosynthesis of vancomycin group antibiotics - Streptomyces flavofungini
KEGG pathway sfp01055
Organism: Streptomyces flavofungini (Prokaryotes > Bacteria > Actinomycetota > Streptomyces)
Projected from a reference pathway through KEGG orthologs, so not all of it need apply to this organism.
Class: Metabolism > Metabolism of terpenoids and polyketides

Reactions
- dTDP-glucose => dTDP-4-oxo-6-deoxy-D-glucose. dTDP-glucose <=> dTDP-4-oxo-6-deoxy-D-glucose + H2O (R06513, EC 4.2.1.46). Catalysed by dTDP-glucose 4,6-dehydratase: rfbB (QUY26_02225).
- dTDP-4-oxo-6-deoxy-D-glucose => dTDP-3,4-dioxo-2,6-dideoxy-D-glucose. dTDP-4-oxo-6-deoxy-D-glucose <=> dTDP-3,4-dioxo-2,6-dideoxy-D-glucose + H2O (R05518, EC 4.2.1.159). Catalysed by dTDP-4-dehydro-6-deoxy-alpha-D-glucopyranose 2,3-dehydratase: QUY26_02160.
- dTDP-3,4-dioxo-2,6-dideoxy-D-glucose => dTDP-3-amino-2,3,6-trideoxy-4-keto-D-glucose. dTDP-3,4-dioxo-2,6-dideoxy-D-glucose + L-Glutamate <=> dTDP-3-amino-2,3,6-trideoxy-4-keto-D-glucose + 2-Oxoglutarate (R06631, EC 2.6.1.-). Catalysed by dTDP-3-amino-2,3,6-trideoxy-4-keto-D-glucose/dTDP-3-amino-3,4,6-trideoxy-alpha-D-glucose/dTDP-2,6-dideoxy-D-kanosamine transaminase: QUY26_02165.
- dTDP-3-amino-2,3,6-trideoxy-4-keto-D-glucose => dTDP-3-amino-2,3,6-trideoxy-C-methyl-D-erythro-hexopyranos-4-ulose. dTDP-3-amino-2,3,6-trideoxy-4-keto-D-glucose + S-Adenosyl-L-methionine <=> dTDP-3-amino-2,3,6-trideoxy-C-methyl-D-erythro-hexopyranos-4-ulose + S-Adenosyl-L-homocysteine (R06627). Catalysed by methylation protein EvaC: QUY26_02245.
- dTDP-3-amino-2,3,6-trideoxy-C-methyl-D-erythro-hexopyranos-4-ulose <=> dTDP-L-4-oxovancosamine (R06628, EC 5.1.3.-). Catalysed by 5-epimerase: rfbC (QUY26_02155).
- (S)-4-Hydroxymandelate => 4-Hydroxyphenylglyoxylate. (S)-4-Hydroxymandelate + Oxygen <=> 4-Hydroxyphenylglyoxylate + Hydrogen peroxide (R06633, EC 1.1.3.46). Catalysed by 4-hydroxymandelate oxidase: QUY26_00115.

Other genes on the map
- QUY26_17280: glycosyltransferase [K16444; EC 2.4.1.310]
